AMP biosynthesis via de novo pathway in Polynucleobacter hirudinilacicola

Class: Purine metabolism. Proteins placed by automatic annotation (unreviewed entries).

Sub-pathway: AMP from IMP
Step 1 of 2: adenylosuccinate synthase (EC 6.3.4.4). Genes: purA (B6A14_07025, A0A210RX81)
  IMP + L-aspartate + GTP = N(6)-(1,2-dicarboxyethyl)-AMP + GDP + phosphate + 2 H(+) [RHEA:15753]
Step 2 of 2: adenylosuccinate lyase (EC 4.3.2.2). Genes: B6A14_05665 (A0A210RWA6)
  N(6)-(1,2-dicarboxyethyl)-AMP = fumarate + AMP [RHEA:16853]
  (2S)-2-[5-amino-1-(5-phospho-beta-D-ribosyl)imidazole-4-carboxamido]succinate = 5-amino-1-(5-phospho-beta-D-ribosyl)imidazole-4-carboxamide + fumarate [RHEA:23920]
